D-ribose degradation in Lachancea nothofagi CBS 11611

Class: Carbohydrate metabolism. Proteins placed by automatic annotation (unreviewed entries).

Sub-pathway: D-ribose 5-phosphate from beta-D-ribopyranose
Step 2 of 2: ribokinase (EC 2.7.1.15). Genes: RBK1 (LANO_0G03400G, A0A1G4KFN8)
  D-ribose + ATP = D-ribose 5-phosphate + ADP + H(+) [RHEA:13697]
